# Cell wall organisation > sporopollenin > biosynthesis > transcriptional key regulator (MS188)

Organism: Cardamine hirsuta
Source: MapMan bin assignment (PLAZA 5.0)

Genes assigned to this bin (1):
- CARHR269480

Identifier: 21.8.1.2
Parent bin: Cell wall organisation > sporopollenin > biosynthesis
